L-lysine biosynthesis via AAA pathway in Roseovarius litoreus

Class: Amino-acid biosynthesis. Proteins placed by automatic annotation (unreviewed entries).

Sub-pathway: L-lysine from L-alpha-aminoadipate (fungal route)
Step 3 of 3: saccharopine dehydrogenase (NAD(+), L-lysine-forming) (EC 1.5.1.7). Genes: SAMN05443432_101555 (A0A1M7ASF0)
  L-saccharopine + NAD(+) + H2O = L-lysine + 2-oxoglutarate + NADH + H(+) [RHEA:12440]
